AMP biosynthesis via salvage pathway in Trichinella zimbabwensis

Class: Purine metabolism. Proteins placed by automatic annotation (unreviewed entries).

Sub-pathway: AMP from adenosine
Step 1 of 1: adenosine kinase (EC 2.7.1.20). Genes: ADK2 (T11_3627, A0A0V1GVY2)
  adenosine + ATP = AMP + ADP + H(+) [RHEA:20824]
